Target: Tbc1d22b
Organism: Rattus norvegicus (translated from human by orthology)
Identifier: A0A0G2JWM9

Regulation collected from pathway and interaction resources:
A0A0G2JSI8 regulates transcription of Tbc1d22b [HTRIdb; PMID 20610535]
Foxp3 regulates transcription of Tbc1d22b [HTRIdb; PMID 20554955]
Binding partners, no direction known: A0A0G2K4U7 [HuRI, IntAct; PMID 30886144, 32296183]; A6HIT0 [HuRI, IntAct; PMID 25416956, 29892012, 31515488, 32296183]; G3V6E4 [HINT, IntAct; PMID 23572552, 33961781]; Hsd17b14 [HuRI, IntAct; PMID 25416956, 29892012, 32296183]; Tacc3 [HuRI, IntAct; PMID 25416956, 29892012, 32296183]; Trim23 [HuRI, InnateDB, IntAct; PMID 25416956, 29892012, 31515488, 32296183]; Vps52 [HuRI, IntAct; PMID 25416956, 29892012, 32296183]